Pentose phosphate pathway - Hymenobacter cellulosivorans
KEGG pathway hcf00030
Organism: Hymenobacter cellulosivorans (Prokaryotes > Bacteria > Bacteroidota > Hymenobacter)
Projected from a reference pathway through KEGG orthologs, so not all of it need apply to this organism.
Class: Metabolism > Carbohydrate metabolism

The pentose phosphate pathway is a process of glucose turnover that produces NADPH as reducing equivalents and pentoses as essential parts of nucleotides. There are two different phases in the pathway. One is irreversible oxidative phase in which glucose-6P is converted to ribulose-5P by oxidative decarboxylation, and NADPH is generated. The other is reversible non-oxidative phase in which phosphorylated sugars are interconverted to generate xylulose-5P, ribulose-5P, and ribose-5P. Phosphoribosyl pyrophosphate (PRPP) formed from ribose-5P is an activated compound used in the biosynthesis of histidine and purine/pyrimidine nucleotides. This pathway map also shows the Entner-Doudoroff pathway where 6-P-gluconate is dehydrated and then cleaved into pyruvate and glyceraldehyde-3P.

Pentose phosphate pathway (Pentose phosphate cycle) (module M00004, complete in this genome)
1. beta-D-Glucose 6-phosphate => D-Glucono-1,5-lactone 6-phosphate. beta-D-Glucose 6-phosphate + NADP+ <=> D-Glucono-1,5-lactone 6-phosphate + NADPH + H+ (R02736, EC 1.1.1.363, 1.1.1.49). Catalysed by glucose-6-phosphate 1-dehydrogenase: zwf (MUN80_20415). Alternatively: beta-D-Glucose 6-phosphate + NAD+ <=> D-Glucono-1,5-lactone 6-phosphate + NADH + H+ (R10907, EC 1.1.1.363). Catalysed by glucose-6-phosphate 1-dehydrogenase: zwf.
2. D-Glucono-1,5-lactone 6-phosphate => 6-Phospho-D-gluconate. D-Glucono-1,5-lactone 6-phosphate + H2O <=> 6-Phospho-D-gluconate (R02035, EC 3.1.1.31). Catalysed by 6-phosphogluconolactonase: pgl (MUN80_20420); 6-phosphogluconolactonase: MUN80_16130.
3. 6-Phospho-D-gluconate => D-Ribulose 5-phosphate. 6-Phospho-D-gluconate + NADP+ <=> D-Ribulose 5-phosphate + CO2 + NADPH + H+ (R01528, EC 1.1.1.44). Catalysed by 6-phosphogluconate dehydrogenase: gndA (MUN80_20410). Alternatively: 6-Phospho-D-gluconate + NAD+ <=> D-Ribulose 5-phosphate + CO2 + NADH + H+ (R10221, EC 1.1.1.343). Catalysed by 6-phosphogluconate dehydrogenase: gndA.
4. D-Ribulose 5-phosphate <=> D-Xylulose 5-phosphate (R01529, EC 5.1.3.1). Catalysed by ribulose-phosphate 3-epimerase: rpe (MUN80_17965).
5. From the product of step 3: D-Ribulose 5-phosphate <=> D-Ribose 5-phosphate. D-Ribose 5-phosphate <=> D-Ribulose 5-phosphate (R01056, EC 5.3.1.6). Catalysed by ribose 5-phosphate isomerase A: rpiA (MUN80_20425); ribose 5-phosphate isomerase B: rpiB (MUN80_04885).
6. D-Ribose 5-phosphate + D-Xylulose 5-phosphate <=> Sedoheptulose 7-phosphate + D-Glyceraldehyde 3-phosphate. Sedoheptulose 7-phosphate + D-Glyceraldehyde 3-phosphate <=> D-Ribose 5-phosphate + D-Xylulose 5-phosphate (R01641, EC 2.2.1.1). Catalysed by transketolase: MUN80_20755, MUN80_20765.
7. Sedoheptulose 7-phosphate + D-Glyceraldehyde 3-phosphate <=> D-Erythrose 4-phosphate + D-Fructose 6-phosphate (R08575, EC 2.2.1.2). Catalysed by transaldolase: fsa (MUN80_14945); transaldolase / glucose-6-phosphate isomerase: MUN80_09050.
8. D-Erythrose 4-phosphate + D-Xylulose 5-phosphate <=> D-Fructose 6-phosphate + D-Glyceraldehyde 3-phosphate. D-Fructose 6-phosphate + D-Glyceraldehyde 3-phosphate <=> D-Erythrose 4-phosphate + D-Xylulose 5-phosphate (R01067, EC 2.2.1.1). Catalysed by transketolase: MUN80_20755, MUN80_20765.
9. D-Fructose 6-phosphate <=> alpha-D-Glucose 6-phosphate. alpha-D-Glucose 6-phosphate <=> D-Fructose 6-phosphate (R13199, EC 5.3.1.9). Catalysed by transaldolase / glucose-6-phosphate isomerase: MUN80_09050.
10. alpha-D-Glucose 6-phosphate <=> beta-D-Glucose 6-phosphate (R02739, EC 5.3.1.9). Catalysed by transaldolase / glucose-6-phosphate isomerase: MUN80_09050.

Formaldehyde assimilation, ribulose monophosphate pathway (module M00345, partly present)
1. D-Ribulose 5-phosphate + Formaldehyde <=> D-arabino-Hex-3-ulose 6-phosphate. Reaction R05338. No gene is listed for this step.
2. D-arabino-Hex-3-ulose 6-phosphate <=> D-Fructose 6-phosphate. Reaction R05339. No gene is listed for this step.
3. D-Fructose 6-phosphate => D-Fructose 1,6-bisphosphate. ATP + D-Fructose 6-phosphate <=> ADP + D-Fructose 1,6-bisphosphate (R00756, EC 2.7.1.11). Catalysed by 6-phosphofructokinase 1: pfkA (MUN80_20835); 6-phosphofructokinase 2: MUN80_08470.
4. D-Fructose 1,6-bisphosphate <=> D-Glyceraldehyde 3-phosphate. D-Fructose 1,6-bisphosphate <=> Glycerone phosphate + D-Glyceraldehyde 3-phosphate (R01068, EC 4.1.2.13). Catalysed by fructose-bisphosphate aldolase, class II: fbaA (MUN80_25605).

Further reactions
2-Dehydro-3-deoxy-6-phospho-D-gluconate <=> D-Glyceraldehyde 3-phosphate + Pyruvate (R05605, EC 4.1.2.14). Catalysed by 2-dehydro-3-deoxyphosphogluconate aldolase / (4S)-4-hydroxy-2-oxoglutarate aldolase: MUN80_13545, MUN80_20315, MUN80_20430.
2-Dehydro-3-deoxy-D-gluconate => 2-Dehydro-3-deoxy-6-phospho-D-gluconate. ATP + 2-Dehydro-3-deoxy-D-gluconate <=> ADP + 2-Dehydro-3-deoxy-6-phospho-D-gluconate (R01541, EC 2.7.1.45). Catalysed by 2-dehydro-3-deoxygluconokinase: MUN80_20320.
D-Fructose 1,6-bisphosphate => D-Fructose 6-phosphate. D-Fructose 1,6-bisphosphate + H2O <=> D-Fructose 6-phosphate + Orthophosphate (R00762, EC 3.1.3.11). Catalysed by fructose-1,6-bisphosphatase I: fbp (MUN80_16515), fbp (MUN80_20300).
alpha-D-Glucose 6-phosphate <=> beta-D-Fructose 6-phosphate (R02740, EC 5.3.1.9). Catalysed by transaldolase / glucose-6-phosphate isomerase: MUN80_09050.
D-Gluconic acid => 6-Phospho-D-gluconate. ATP + D-Gluconic acid <=> ADP + 6-Phospho-D-gluconate (R01737, EC 2.7.1.12). Catalysed by gluconokinase: MUN80_08240.
D-Glucono-1,5-lactone => D-Gluconic acid. D-Glucono-1,5-lactone + H2O <=> D-Gluconic acid (R01519, EC 3.1.1.17). Catalysed by gluconolactonase: MUN80_06200.
alpha-D-Ribose 1-phosphate <=> D-Ribose 5-phosphate (R01057, EC 5.4.2.2). Catalysed by phosphoglucomutase: MUN80_22100.
beta-D-Glucose <=> D-Glucono-1,5-lactone. beta-D-Glucose + NAD+ <=> D-Glucono-1,5-lactone + NADH + H+ (R01520, EC 1.1.1.47). Catalysed by glucose 1-dehydrogenase: MUN80_21925.
beta-D-Glucose <=> D-Glucono-1,5-lactone. beta-D-Glucose + NADP+ <=> D-Glucono-1,5-lactone + NADPH + H+ (R01521, EC 1.1.1.47). Catalysed by glucose 1-dehydrogenase: MUN80_21925.
2-Deoxy-D-ribose 5-phosphate <=> D-Glyceraldehyde 3-phosphate. 2-Deoxy-D-ribose 5-phosphate <=> D-Glyceraldehyde 3-phosphate + Acetaldehyde (R01066, EC 4.1.2.4). Catalysed by deoxyribose-phosphate aldolase: deoC (MUN80_00685).
D-Glucose => D-Glucono-1,5-lactone. D-Glucose + Ubiquinone <=> D-Glucono-1,5-lactone + Ubiquinol (R06620, EC 1.1.5.2). Catalysed by quinoprotein glucose dehydrogenase: MUN80_22770.

Compounds on the reference map, across all species
Pyruvate; D-Glucose; D-Fructose 6-phosphate; D-Ribose 5-phosphate; D-Glyceraldehyde 3-phosphate; 5-Phospho-alpha-D-ribose 1-diphosphate; D-Ribose; 3-Phospho-D-glycerate; D-Glucono-1,5-lactone; D-Ribulose 5-phosphate; 2-Dehydro-3-deoxy-D-gluconate; beta-D-Glucose; D-Xylulose 5-phosphate; D-Gluconic acid; D-Glycerate; D-Erythrose 4-phosphate; 6-Phospho-D-gluconate; D-Fructose 1,6-bisphosphate; D-Glyceraldehyde; alpha-D-Ribose 1-phosphate; 2-Phospho-D-glycerate; alpha-D-Glucose 6-phosphate; 2-Deoxy-D-ribose 1-phosphate; 2-Deoxy-D-ribose 5-phosphate; D-Ribose 1,5-bisphosphate; beta-D-Glucose 6-phosphate; D-Ribulose 1,5-bisphosphate; 6-Phospho-2-dehydro-D-gluconate; D-Glucono-1,5-lactone 6-phosphate; Deoxyribose; Sedoheptulose; 2-Amino-2-deoxy-D-gluconate; 2-Dehydro-3-deoxy-6-phospho-D-gluconate; Sedoheptulose 7-phosphate; D-arabino-Hex-3-ulose 6-phosphate; 2-Keto-D-gluconic acid; D-Glucosaminate-6-phosphate

Modules complete in this genome
Pentose phosphate pathway (Pentose phosphate cycle) (M00004)
Pentose phosphate pathway, oxidative phase, glucose-6P => ribulose-5P (M00006)
Pentose phosphate pathway, non-oxidative phase, fructose-6P => ribose-5P (M00007)

Related pathways
Glycolysis / Gluconeogenesis; Pentose and glucuronate interconversions; Galactose metabolism; Purine metabolism; Pyrimidine metabolism; Histidine metabolism; Glyoxylate and dicarboxylate metabolism; Vitamin B6 metabolism
